Pathway: Teichoic acid biosynthesis - Fibrella sp. ES10-3-2-2
KEGG pathway fib00552
Organism: Fibrella sp. ES10-3-2-2 (Prokaryotes > Bacteria > Bacteroidota > Fibrella)
The steps and any description are KEGG's general ones. This genome's genes are matched to them by orthology.
Class: Metabolism > Glycan biosynthesis and metabolism

Teichoic acids (TAs) are a class of cell surface glycopolymers found in the cell wall of Gram-positive bacteria. They are anionic polymers consisting of glycerol phosphate (GroP) or ribitol phosphate (RboP) repeat units linked by phosphodiester bonds. There are two types of teichoic acids: wall teichoic acid (WTA), which is attached to peptidoglycan by a disaccharide linkage unit, and lipoteichoic acid (LTA), which is attached to the plasma membrane by the Glc-DAG anchor. The repat units of both WTA and LTA may further be modified by glycosyl residues and/or D-alanine esters, generating structural variations.

Reactions:
- di-trans,poly-cis-Undecaprenyl diphosphate => di-trans,poly-cis-Undecaprenyl phosphate. di-trans,poly-cis-Undecaprenyl diphosphate + H2O <=> di-trans,poly-cis-Undecaprenyl phosphate + Orthophosphate (R05627, EC 3.6.1.27). Catalysed by undecaprenyl-diphosphatase: A6C57_23880; undecaprenyl-diphosphatase: A6C57_20300.
- UDP-N-acetyl-D-glucosamine + di-trans,poly-cis-Undecaprenyl phosphate => N-Acetyl-alpha-D-glucosaminyl-diphospho-ditrans,octacis-undecaprenol. UDP-N-acetyl-D-glucosamine + di-trans,poly-cis-Undecaprenyl phosphate <=> N-Acetyl-alpha-D-glucosaminyl-diphospho-ditrans,octacis-undecaprenol + UMP (R12859, EC 2.7.8.33). Catalysed by UDP-GlcNAc:undecaprenyl-phosphate/decaprenyl-phosphate GlcNAc-1-phosphate transferase: A6C57_01550, A6C57_11330.
- N-Acetyl-alpha-D-glucosaminyl-diphospho-ditrans,octacis-undecaprenol + UDP-N-acetyl-D-mannosamine => N-Acetyl-beta-D-mannosaminyl-(1->4)-N-acetyl-alpha-D-glucosaminyl-diphospho-ditrans,octacis-undecaprenol. UDP-N-acetyl-D-mannosamine + N-Acetyl-alpha-D-glucosaminyl-diphospho-ditrans,octacis-undecaprenol <=> N-Acetyl-beta-D-mannosaminyl-(1->4)-N-acetyl-alpha-D-glucosaminyl-diphospho-ditrans,octacis-undecaprenol + UDP (R06129, EC 2.4.1.187). Catalysed by N-acetylglucosaminyldiphosphoundecaprenol N-acetyl-beta-D-mannosaminyltransferase: A6C57_04375.
